# Pyruvate metabolism - Acanthamoeba castellanii
KEGG pathway acan00620
Organism: Acanthamoeba castellanii (Eukaryotes > Protists > Amoebozoa > Acanthamoeba)
Derived from the reference map by orthology, which does not show that the pathway is active here.
Class: Metabolism > Carbohydrate metabolism

CAM (Crassulacean acid metabolism), dark (module M00168, complete in this genome)
Step 1: Phosphoenolpyruvate + CO2 => Oxaloacetate. Orthophosphate + Oxaloacetate <=> H2O + Phosphoenolpyruvate + CO2 (R00345, EC 4.1.1.31). Catalysed by phosphoenolpyruvate carboxylase: ACA1_059840.
Step 2: Oxaloacetate <=> (S)-Malate. (S)-Malate + NAD+ <=> Oxaloacetate + NADH + H+ (R00342, EC 1.1.1.37). Catalysed by malate dehydrogenase: ACA1_152960; malate dehydrogenase: ACA1_166070, ACA1_220710.

Further reactions
  Pyruvate + Thiamin diphosphate => 2-(alpha-Hydroxyethyl)thiamine diphosphate. Pyruvate + Thiamin diphosphate <=> 2-(alpha-Hydroxyethyl)thiamine diphosphate + CO2 (R00014, EC 1.2.4.1). Catalysed by pyruvate dehydrogenase E1 component subunit beta: ACA1_095900.
  2-(alpha-Hydroxyethyl)thiamine diphosphate + Enzyme N6-(lipoyl)lysine <=> [Dihydrolipoyllysine-residue acetyltransferase] S-acetyldihydrolipoyllysine + Thiamin diphosphate (R03270, EC 1.2.4.1). Catalysed by pyruvate dehydrogenase E1 component subunit beta: ACA1_095900.
  [Dihydrolipoyllysine-residue acetyltransferase] S-acetyldihydrolipoyllysine <=> Acetyl-CoA + Enzyme N6-(dihydrolipoyl)lysine. Acetyl-CoA + Enzyme N6-(dihydrolipoyl)lysine <=> CoA + [Dihydrolipoyllysine-residue acetyltransferase] S-acetyldihydrolipoyllysine (R02569, EC 2.3.1.12). Catalysed by pyruvate dehydrogenase E2 component (dihydrolipoyllysine-residue acetyltransferase): ACA1_142390.
  Enzyme N6-(dihydrolipoyl)lysine <=> Enzyme N6-(lipoyl)lysine. Enzyme N6-(dihydrolipoyl)lysine + NAD+ <=> Enzyme N6-(lipoyl)lysine + NADH + H+ (R07618, EC 1.8.1.4). Catalysed by dihydrolipoyl dehydrogenase: ACA1_068670.
  (S)-Malate <=> Pyruvate + CO2. (S)-Malate + NADP+ <=> Pyruvate + CO2 + NADPH + H+ (R00216, EC 1.1.1.40). Catalysed by malate dehydrogenase (oxaloacetate-decarboxylating)(NADP+): ACA1_295880.
  Phosphoenolpyruvate => Pyruvate. ATP + Pyruvate <=> ADP + Phosphoenolpyruvate (R00200, EC 2.7.1.40). Catalysed by pyruvate kinase: ACA1_284230.
  Acetyl phosphate => Acetate. Acetyl phosphate + H2O <=> Acetate + Orthophosphate (R00317, EC 3.6.1.7). Catalysed by acylphosphatase: ACA1_091900.
  Acetate <=> Acetyl adenylate. ATP + Acetate <=> Diphosphate + Acetyl adenylate (R00316, EC 6.2.1.1). Catalysed by acetyl-CoA synthetase: ACA1_287370.
  Acetyl adenylate <=> Acetyl-CoA. Acetyl adenylate + CoA <=> AMP + Acetyl-CoA (R00236, EC 6.2.1.1). Catalysed by acetyl-CoA synthetase: ACA1_287370.
  Acetyl-CoA => Acetoacetyl-CoA. 2 Acetyl-CoA <=> CoA + Acetoacetyl-CoA (R00238, EC 2.3.1.9). Catalysed by acetyl-CoA C-acetyltransferase: ACA1_375990, ACA1_376140.
  Acetyl-CoA => (S)-Malate. (S)-Malate + CoA <=> Acetyl-CoA + H2O + Glyoxylate (R00472, EC 2.3.3.9). Catalysed by malate synthase: ACA1_201370, ACA1_360150.
  Pyruvate => Oxaloacetate. ATP + Pyruvate + HCO3- <=> ADP + Orthophosphate + Oxaloacetate (R00344, EC 6.4.1.1). Catalysed by pyruvate carboxylase: ACA1_002300.
  Acetyl-CoA => Malonyl-CoA. ATP + Acetyl-CoA + HCO3- <=> ADP + Orthophosphate + Malonyl-CoA (R00742, EC 6.4.1.2). Catalysed by acetyl-CoA carboxylase / biotin carboxylase 1: ACA1_070830.
  (R)-Lactate => Pyruvate. (R)-Lactate + Acceptor <=> Pyruvate + Reduced acceptor (R00297, EC 1.1.99.6). Catalysed by D-lactate dehydrogenase: ACA1_064330.
  (R)-Lactate <=> Pyruvate. (R)-Lactate + NAD+ <=> Pyruvate + NADH + H+ (R00704, EC 1.1.1.28). Catalysed by D-lactate dehydrogenase: ACA1_183510.
  Oxaloacetate <=> Phosphoenolpyruvate. ATP + Oxaloacetate <=> ADP + Phosphoenolpyruvate + CO2 (R00341, EC 4.1.1.49). Catalysed by phosphoenolpyruvate carboxykinase (ATP): ACA1_230800, ACA1_231010.
  Phosphoenolpyruvate => Pyruvate. Nucleoside triphosphate + Pyruvate <=> NDP + Phosphoenolpyruvate (R02320, EC 2.7.1.40). Catalysed by pyruvate kinase: ACA1_284230.
  Oxaloacetate <=> Phosphoenolpyruvate. GTP + Oxaloacetate <=> GDP + Phosphoenolpyruvate + CO2 (R00431, EC 4.1.1.32). Catalysed by phosphoenolpyruvate carboxykinase (GTP): ACA1_191500.
  Oxaloacetate <=> Phosphoenolpyruvate. ITP + Oxaloacetate <=> IDP + Phosphoenolpyruvate + CO2 (R00726, EC 4.1.1.32). Catalysed by phosphoenolpyruvate carboxykinase (GTP): ACA1_191500.
  (S)-Malate <=> Fumarate. (S)-Malate <=> Fumarate + H2O (R01082, EC 4.2.1.2). Catalysed by fumarate hydratase, class I: ACA1_366430; fumarate hydratase, class II: ACA1_130590.
  Ethanol <=> Acetaldehyde. Ethanol + NADP+ <=> Acetaldehyde + NADPH + H+ (R00746, EC 1.1.1.2). Catalysed by alcohol dehydrogenase (NADP+): ACA1_050180, ACA1_054920, ACA1_071120.
  Acetaldehyde <=> Acetate. Acetaldehyde + NAD+ + H2O <=> Acetate + NADH + H+ (R00710, EC 1.2.1.3). Catalysed by aldehyde dehydrogenase (NAD+): ACA1_012270, ACA1_049990, ACA1_173970, ACA1_280650; aldehyde dehydrogenase family 7 member A1: ACA1_164050.
  Ethanol <=> Acetaldehyde. Ethanol + NAD+ <=> Acetaldehyde + NADH + H+ (R00754, EC 1.1.1.1). Catalysed by alcohol dehydrogenase, propanol-preferring: ACA1_244790.
  (R)-S-Lactoylglutathione => (R)-Lactate. (R)-S-Lactoylglutathione + H2O <=> Glutathione + (R)-Lactate (R01736, EC 3.1.2.6). Catalysed by hydroxyacylglutathione hydrolase: ACA1_366740.
  (R)-Lactaldehyde <=> Methylglyoxal. (R)-Lactaldehyde + NAD+ <=> Methylglyoxal + NADH + H+ (R02527, EC 1.1.1.79). Catalysed by glyoxylate/hydroxypyruvate reductase: ACA1_144110.
  Methylglyoxal => (R)-Lactate. (R)-Lactate <=> Methylglyoxal + H2O (R09796, EC 4.2.1.130). Catalysed by D-lactate dehydratase: ACA1_080640, ACA1_357050.
  (R)-S-Lactoylglutathione <=> Methylglyoxal. (R)-S-Lactoylglutathione <=> Glutathione + Methylglyoxal (R02530, EC 4.4.1.5). Catalysed by lactoylglutathione lyase: ACA1_093380.

Modules complete in this genome
  CAM (Crassulacean acid metabolism), dark (M00168)
